L-threonine biosynthesis in Streptomyces zagrosensis

Class: Amino-acid biosynthesis. Proteins placed by automatic annotation (unreviewed entries).

Sub-pathway: L-threonine from L-aspartate
Step 1 of 5: aspartate kinase (EC 2.7.2.4). Genes: FHS42_001390 (A0A7W9UY23)
  L-aspartate + ATP = 4-phospho-L-aspartate + ADP [RHEA:23776]
Step 2 of 5: aspartate-semialdehyde dehydrogenase (EC 1.2.1.11). Genes: asd (FHS42_000225, A0A7W9Q5J7), asd (FHS42_001391, A0A7W9UWW9)
  L-aspartate 4-semialdehyde + phosphate + NADP(+) = 4-phospho-L-aspartate + NADPH + H(+) [RHEA:24284]
Step 3 of 5: homoserine dehydrogenase (EC 1.1.1.3). Genes: FHS42_002809 (A0A7W9Q8U4)
  L-homoserine + NAD(+) = L-aspartate 4-semialdehyde + NADH + H(+) [RHEA:15757]
  L-homoserine + NADP(+) = L-aspartate 4-semialdehyde + NADPH + H(+) [RHEA:15761]
Step 4 of 5: homoserine kinase (EC 2.7.1.39). Genes: thrB (FHS42_002811, A0A7W9QAL7)
  L-homoserine + ATP = O-phospho-L-homoserine + ADP + H(+) [RHEA:13985]
Step 5 of 5: threonine synthase (EC 4.2.3.1). Genes: FHS42_002810 (A0A7W9Q8T7)
  O-phospho-L-homoserine + H2O = L-threonine + phosphate [RHEA:10840]
